Glycolysis / Gluconeogenesis - Amygdalobacter indicium
KEGG pathway aim00010
Organism: Amygdalobacter indicium (Prokaryotes > Bacteria > Clostridia > Amygdalobacter)
Projected from a reference pathway through KEGG orthologs, so not all of it need apply to this organism.
Only part of this genome's gene assignments is listed here.
Class: Metabolism > Carbohydrate metabolism

Glycolysis is the process of converting glucose into pyruvate and generating small amounts of ATP (energy) and NADH (reducing power). It is a central pathway that produces important precursor metabolites: six-carbon compounds of glucose-6P and fructose-6P and three-carbon compounds of glycerone-P, glyceraldehyde-3P, glycerate-3P, phosphoenolpyruvate, and pyruvate. Acetyl-CoA, another important precursor metabolite, is produced by oxidative decarboxylation of pyruvate. When the enzyme genes of this pathway are examined in completely sequenced genomes, the reaction steps of three-carbon compounds from glycerone-P to pyruvate form a conserved core module, which is found in almost all organisms and which sometimes contains operon structures in bacterial genomes. Gluconeogenesis is a synthesis pathway of glucose from noncarbohydrate precursors. It is essentially a reversal of glycolysis with minor variations of alternative paths.

Glycolysis (Embden-Meyerhof pathway), glucose => pyruvate (module M00001, complete in this genome)
1) alpha-D-Glucose => alpha-D-Glucose 6-phosphate. ATP + alpha-D-Glucose <=> ADP + alpha-D-Glucose 6-phosphate (R01786, EC 2.7.1.1). Catalysed by hexokinase: PYS61_05460.
2) alpha-D-Glucose 6-phosphate <=> D-Fructose 6-phosphate (R13199, EC 5.3.1.9). Catalysed by glucose-6-phosphate isomerase: PYS61_05585.
3) D-Fructose 6-phosphate => D-Fructose 1,6-bisphosphate. ATP + D-Fructose 6-phosphate <=> ADP + D-Fructose 1,6-bisphosphate (R00756, EC 2.7.1.11). Catalysed by 6-phosphofructokinase 1: pfkA (PYS61_05285); ATP-dependent phosphofructokinase / diphosphate-dependent phosphofructokinase: PYS61_02085.
4) D-Fructose 1,6-bisphosphate <=> Glycerone phosphate + D-Glyceraldehyde 3-phosphate (R01068, EC 4.1.2.13). Catalysed by fructose-bisphosphate aldolase, class II: PYS61_00415.
5) Glycerone phosphate <=> D-Glyceraldehyde 3-phosphate. D-Glyceraldehyde 3-phosphate <=> Glycerone phosphate (R01015, EC 5.3.1.1). Catalysed by triosephosphate isomerase (TIM): tpiA (PYS61_00090).
6) D-Glyceraldehyde 3-phosphate <=> 3-Phospho-D-glyceroyl phosphate. D-Glyceraldehyde 3-phosphate + Orthophosphate + NAD+ <=> 3-Phospho-D-glyceroyl phosphate + NADH + H+ (R01061, EC 1.2.1.12). Catalysed by glyceraldehyde 3-phosphate dehydrogenase (phosphorylating): gap (PYS61_03850).
7) 3-Phospho-D-glyceroyl phosphate <=> 3-Phospho-D-glycerate. ATP + 3-Phospho-D-glycerate <=> ADP + 3-Phospho-D-glyceroyl phosphate (R01512, EC 2.7.2.3). Catalysed by phosphoglycerate kinase: tpiA.
8) 3-Phospho-D-glycerate <=> 2-Phospho-D-glycerate. 2-Phospho-D-glycerate <=> 3-Phospho-D-glycerate (R01518, EC 5.4.2.11). Catalysed by 2,3-bisphosphoglycerate-dependent phosphoglycerate mutase: gpmA (PYS61_01875).
9) 2-Phospho-D-glycerate <=> Phosphoenolpyruvate. 2-Phospho-D-glycerate <=> Phosphoenolpyruvate + H2O (R00658, EC 4.2.1.11). Catalysed by enolase 1/2/3: eno (PYS61_01415).
10) Phosphoenolpyruvate => Pyruvate. ATP + Pyruvate <=> ADP + Phosphoenolpyruvate (R00200, EC 2.7.1.40). Catalysed by pyruvate kinase: pyk (PYS61_03675).

Further reactions
  Pyruvate <=> Acetyl-CoA. 2 Reduced ferredoxin + Acetyl-CoA + CO2 + 2 H+ <=> 2 Oxidized ferredoxin + Pyruvate + CoA (R01196, EC 1.2.7.1). Catalysed by pyruvate-ferredoxin/flavodoxin oxidoreductase: nifJ (PYS61_00085).
  alpha-D-Glucose <=> beta-D-Glucose (R01602, EC 5.1.3.3). Catalysed by aldose 1-epimerase: PYS61_04950.
  beta-D-Glucose => beta-D-Glucose 6-phosphate. ATP + beta-D-Glucose <=> ADP + beta-D-Glucose 6-phosphate (R01600, EC 2.7.1.1). Catalysed by hexokinase: PYS61_05460.
  alpha-D-Glucose 6-phosphate <=> beta-D-Glucose 6-phosphate (R02739, EC 5.3.1.9). Catalysed by glucose-6-phosphate isomerase: PYS61_05585.
  alpha-D-Glucose 6-phosphate <=> beta-D-Fructose 6-phosphate (R02740, EC 5.3.1.9). Catalysed by glucose-6-phosphate isomerase: PYS61_05585.
  D-Fructose 6-phosphate <=> D-Fructose 1,6-bisphosphate. Diphosphate + D-Fructose 6-phosphate <=> Orthophosphate + D-Fructose 1,6-bisphosphate (R00764, EC 2.7.1.90). Catalysed by ATP-dependent phosphofructokinase / diphosphate-dependent phosphofructokinase: PYS61_02085.
  Pyruvate <=> Phosphoenolpyruvate. ATP + Pyruvate + Orthophosphate <=> AMP + Phosphoenolpyruvate + Diphosphate (R00206, EC 2.7.9.1). Catalysed by pyruvate, orthophosphate dikinase: ppdK (PYS61_03780).
  Ethanol <=> Acetaldehyde. Ethanol + NAD+ <=> Acetaldehyde + NADH + H+ (R00754, EC 1.1.1.1). Catalysed by acetaldehyde dehydrogenase / alcohol dehydrogenase: adhE (PYS61_03795).
  D-Glucose 1-phosphate <=> alpha-D-Glucose 6-phosphate (R00959, EC 5.4.2.2). Catalysed by phosphoglucomutase: PYS61_05300, PYS61_06115.
  D-Glucose => alpha-D-Glucose 6-phosphate. Protein N(pi)-phospho-L-histidine + D-Glucose <=> Protein histidine + alpha-D-Glucose 6-phosphate (R02738, EC 2.7.1.199). Catalysed by sugar PTS system EIIA component: PYS61_04730.
  Salicin => Salicin 6-phosphate. Protein N(pi)-phospho-L-histidine + Salicin <=> Protein histidine + Salicin 6-phosphate (R04394, EC 2.7.1.-). Catalysed by sugar PTS system EIIA component: PYS61_04730.
  Arbutin => Arbutin 6-phosphate. Protein N(pi)-phospho-L-histidine + Arbutin <=> Protein histidine + Arbutin 6-phosphate (R05132, EC 2.7.1.-). Catalysed by sugar PTS system EIIA component: PYS61_04730.

Modules complete in this genome
  Glycolysis, core module involving three-carbon compounds (M00002)
  Glycolysis (Embden-Meyerhof pathway), glucose => pyruvate (M00001)
  Pyruvate oxidation, pyruvate => acetyl-CoA (M00307)
